Organism: Serinibacter salmoneus. Proteins placed by automatic annotation (unreviewed entries).

Member: purine-nucleoside phosphorylase (EC 2.4.2.1). Genes: ATL40_0639 (A0A2A9CYK3)
  a purine 2'-deoxy-D-ribonucleoside + phosphate = a purine nucleobase + 2-deoxy-alpha-D-ribose 1-phosphate [RHEA:36431]

Pathway: purine nucleoside salvage (purine metabolism) in Serinibacter salmoneus.
